Organism: Corynebacterium pollutisoli. Proteins placed by automatic annotation (unreviewed entries).

Sub-pathway: L-homoserine from L-aspartate
Step 1 of 3: aspartate kinase (EC 2.7.2.4). Genes: SAMN06295981_0745 (A0A1X7IKX9)
  L-aspartate + ATP = 4-phospho-L-aspartate + ADP [RHEA:23776]
Step 2 of 3: aspartate-semialdehyde dehydrogenase (EC 1.2.1.11). Genes: asd (SAMN06295981_0744, A0A1X7ILL2)
  L-aspartate 4-semialdehyde + phosphate + NADP(+) = 4-phospho-L-aspartate + NADPH + H(+) [RHEA:24284]
Step 3 of 3: homoserine dehydrogenase (EC 1.1.1.3). Genes: SAMN06295981_1726 (A0A1X7JLI7)
  L-homoserine + NAD(+) = L-aspartate 4-semialdehyde + NADH + H(+) [RHEA:15757]
  L-homoserine + NADP(+) = L-aspartate 4-semialdehyde + NADPH + H(+) [RHEA:15761]

Sub-pathway: O-acetyl-L-homoserine from L-homoserine
Step 1 of 1: homoserine O-acetyltransferase (EC 2.3.1.31). Genes: metXA (SAMN06295981_1387, A0A1X7JB04)
  L-homoserine + acetyl-CoA = O-acetyl-L-homoserine + CoA [RHEA:13701]

Not placed at a step:
Other members. Genes: SAMN06295981_0900 (A0A1X7ISD3)

Pathway: L-methionine biosynthesis via de novo pathway (amino-acid biosynthesis) in Corynebacterium pollutisoli.
